# Efferocytosis - Azorhizobium caulinodans
KEGG pathway azc04148
Organism: Azorhizobium caulinodans (Prokaryotes > Bacteria > Alphaproteobacteria > Azorhizobium)
Projected from a reference pathway through KEGG orthologs, so not all of it need apply to this organism.
Class: Cellular Processes > Transport and catabolism

Genes:
AZC_3019: arginine/lysine/ornithine decarboxylases [K01581; EC 4.1.1.17]
AZC_0333: ornithine decarboxylase [K01581; EC 4.1.1.17]
AZC_3501: ubiquinol-cytochrome c reductase [K00411; EC 7.1.1.8]
